Protein translocation > chloroplast > inner envelope TIC translocation system > AAA-ATPase motor complex > FtsH12-FtsHi subcomplex
Aegilops tauschii, MapMan bin assignment (PLAZA 5.0)

Identifier: 23.1.3.4.1
Parent bin: Protein translocation > chloroplast > inner envelope TIC translocation system > AAA-ATPase motor complex
Child terms with annotated genes: Protein translocation > chloroplast > inner envelope TIC translocation system > AAA-ATPase motor complex > FtsH12-FtsHi subcomplex > component FtsHi (1)

Protein translocation > chloroplast > inner envelope TIC translocation system > AAA-ATPase motor complex > FtsH12-FtsHi subcomplex > component FtsHi (1):
- AET2Gv20744100
